Starch and sucrose metabolism - Lactobacillus delbrueckii subsp. bulgaricus ND02
KEGG pathway lde00500
Organism: Lactobacillus delbrueckii subsp. bulgaricus ND02 (Prokaryotes > Bacteria > Bacilli > Lactobacillus)
Derived from the reference map by orthology, which does not show that the pathway is active here.
Class: Metabolism > Carbohydrate metabolism

[Reactions]
  D-Glucose 1-phosphate => UDP-glucose. UTP + D-Glucose 1-phosphate <=> Diphosphate + UDP-glucose (R00289, EC 2.7.7.9). Catalysed by UTP--glucose-1-phosphate uridylyltransferase: LDBND_0499.
  D-Glucose 1-phosphate <=> D-Glucose 6-phosphate (R08639, EC 5.4.2.2). Catalysed by phosphoglucomutase: LDBND_1663.
  D-Glucose => D-Glucose 6-phosphate. ATP + D-Glucose <=> ADP + D-Glucose 6-phosphate (R00299, EC 2.7.1.2). Catalysed by glucokinase: LDBND_0088.
  beta-D-Glucose 1-phosphate <=> D-Glucose 6-phosphate (R11310, EC 5.4.2.6). Catalysed by beta-phosphoglucomutase: pgmB (LDBND_0171).
  D-Glucose 6-phosphate <=> D-Fructose 6-phosphate (R00771, EC 5.3.1.9). Catalysed by glucose-6-phosphate isomerase: pgi (LDBND_0622).
  alpha,alpha'-Trehalose 6-phosphate => D-Glucose + D-Glucose 6-phosphate. H2O + alpha,alpha'-Trehalose 6-phosphate <=> D-Glucose + D-Glucose 6-phosphate (R00837, EC 3.2.1.122, 3.2.1.93). Catalysed by trehalose-6-phosphate hydrolase: treC (LDBND_1813); maltose-6'-phosphate glucosidase: malH (LDBND_1705).
  alpha,alpha-Trehalose => alpha,alpha'-Trehalose 6-phosphate. alpha,alpha-Trehalose + Protein N(pi)-phospho-L-histidine <=> alpha,alpha'-Trehalose 6-phosphate + Protein histidine (R02780, EC 2.7.1.201). Catalysed by sugar PTS system EIIA component: LDBND_1701, LDBND_1916.
  Cellobiose => 6-Phospho-beta-D-glucosyl-(1,4)-D-glucose. Protein N(pi)-phospho-L-histidine + Cellobiose <=> Protein histidine + 6-Phospho-beta-D-glucosyl-(1,4)-D-glucose (R11172, EC 2.7.1.205). Catalysed by cellobiose PTS system EIIC component: LDBND_0484, LDBND_1960.
  6-Phospho-beta-D-glucosyl-(1,4)-D-glucose => D-Glucose 6-phosphate + D-Glucose. 6-Phospho-beta-D-glucosyl-(1,4)-D-glucose + H2O <=> D-Glucose + D-Glucose 6-phosphate (R00839, EC 3.2.1.86). Catalysed by 6-phospho-beta-glucosidase: LDBND_0262, LDBND_1131.
  Starch <=> Dextrin + Maltose (R02112, EC 3.2.1.1, 3.2.1.133). Catalysed by alpha-amylase: LDBND_1673; cyclomaltodextrinase / maltogenic alpha-amylase / neopullulanase: LDBND_0169.
  Maltose => D-Glucose. Maltose + H2O <=> 2 D-Glucose (R00028, EC 3.2.1.20). Catalysed by alpha-glucosidase: LDBND_0168, LDBND_0176.
  Maltose => D-Glucose + beta-D-Glucose 1-phosphate. Maltose + Orthophosphate <=> D-Glucose + beta-D-Glucose 1-phosphate (R01555, EC 2.4.1.8). Catalysed by maltose phosphorylase: LDBND_0170.
  Maltose => Maltose 6'-phosphate. Protein N(pi)-phospho-L-histidine + Maltose <=> Protein histidine + Maltose 6'-phosphate (R04111, EC 2.7.1.208). Catalysed by alpha-glucoside PTS system EIICB component: LDBND_1704; sugar PTS system EIIA component: LDBND_1701, LDBND_1916.
  Maltose 6'-phosphate => D-Glucose + D-Glucose 6-phosphate. H2O + Maltose 6'-phosphate <=> D-Glucose + D-Glucose 6-phosphate (R00838, EC 3.2.1.122). Catalysed by maltose-6'-phosphate glucosidase: malH.
  Cyclomaltodextrin => Maltodextrin. Cyclomaltodextrin + H2O <=> Maltodextrin (R03122, EC 3.2.1.54). Catalysed by cyclomaltodextrinase / maltogenic alpha-amylase / neopullulanase: LDBND_0169.
  Maltodextrin => Maltose. Maltodextrin + H2O <=> Maltose (R11262, EC 3.2.1.1, 3.2.1.133). Catalysed by alpha-amylase: LDBND_1673; cyclomaltodextrinase / maltogenic alpha-amylase / neopullulanase: LDBND_0169.
  Sucrose => D-Glucose + D-Fructose. Sucrose + H2O <=> D-Fructose + D-Glucose (R00801, EC 3.2.1.20, 3.2.1.26). Catalysed by alpha-glucosidase: LDBND_0168, LDBND_0176; beta-fructofuranosidase: scrB (LDBND_1660).
  D-Fructose => D-Fructose 6-phosphate. ATP + D-Fructose <=> ADP + D-Fructose 6-phosphate (R00760, EC 2.7.1.4). Catalysed by fructokinase: LDBND_0039.
  Sucrose => Sucrose 6-phosphate. Sucrose + Protein N(pi)-phospho-L-histidine <=> Sucrose 6-phosphate + Protein histidine (R00811, EC 2.7.1.211). Catalysed by sucrose PTS system EIIBCA or EIIBC component: scrA (LDBND_1661).
  Sucrose 6-phosphate => D-Fructose + D-Glucose 6-phosphate. Sucrose 6-phosphate + H2O <=> D-Fructose + D-Glucose 6-phosphate (R03921, EC 3.2.1.26). Catalysed by beta-fructofuranosidase: scrB.

[Compounds on the reference map, across all species]
UDP-glucose; D-Glucose; D-Fructose 6-phosphate; Sucrose; D-Glucose 6-phosphate; D-Fructose; D-Glucose 1-phosphate; Cellobiose; Maltose; Isomaltose; Starch; Dextran; GDP-glucose; ADP-glucose; CDP-glucose; beta-D-Glucose 1-phosphate; alpha,alpha'-Trehalose 6-phosphate; Amylose; Dextrin; Cellulose; beta-D-Glucoside; 1,3-beta-D-Glucan; Cyclomaltodextrin; alpha,alpha-Trehalose; alpha-D-Glucose 1,6-bisphosphate; Levanbiose; Cellodextrin; Maltodextrin; Sucrose 6'-phosphate; Maltose 6'-phosphate; (2,1-beta-D-Fructosyl)n; 6-Phospho-beta-D-glucosyl-(1,4)-D-glucose; 3-Ketosucrose; Levan; 1-alpha-D-[(1->4)-alpha-D-Glucosyl](n-1)-alpha-D-glucopyranoside; Sucrose 6-phosphate; alpha-Maltose 1-phosphate

[Related pathways]
  Glycolysis / Gluconeogenesis; Amino sugar and nucleotide sugar metabolism
